Valine, leucine and isoleucine biosynthesis - Galeopterus variegatus (Sunda flying lemur)
KEGG pathway gvr00290
Organism: Galeopterus variegatus (Sunda flying lemur) (Eukaryotes > Animals > Mammals > Dermoptera)
Projected from a reference pathway through KEGG orthologs, so not all of it need apply to this organism.
Class: Metabolism > Amino acid metabolism

[Reactions]
  3-Methyl-2-oxobutanoic acid => L-Valine. L-Valine + 2-Oxoglutarate <=> 3-Methyl-2-oxobutanoic acid + L-Glutamate (R01214, EC 2.6.1.42). Catalysed by branched-chain amino acid aminotransferase: BCAT2 (103587755), BCAT1 (103602430).
  (S)-3-Methyl-2-oxopentanoic acid => L-Isoleucine. L-Isoleucine + 2-Oxoglutarate <=> (S)-3-Methyl-2-oxopentanoic acid + L-Glutamate (R02199, EC 2.6.1.42). Catalysed by branched-chain amino acid aminotransferase: BCAT2, BCAT1.
  L-Threonine => 2-Oxobutanoate. L-Threonine <=> 2-Oxobutanoate + Ammonia (R00996, EC 4.3.1.19). Catalysed by L-serine/L-threonine ammonia-lyase: SDS (103590366), SDSL (103590370).
  L-Leucine <=> 4-Methyl-2-oxopentanoate. L-Leucine + 2-Oxoglutarate <=> 4-Methyl-2-oxopentanoate + L-Glutamate (R01090, EC 2.6.1.42). Catalysed by branched-chain amino acid aminotransferase: BCAT2, BCAT1.
